Gemmobacter-aquarius (paromita98/RECONSTRUCTION-OF-GENOME-SCALE-METABOLIC-MODEL): inosine 5'-phosphate degradation
Organism: Paragemmobacter aquarius
30 reactions and 4 genes.

- H2O + AMP → Phosphate + Adenosine in the cytosol. Adenosine 5'-monophosphate phosphohydrolase (EC 3.1.3.5), no gene assigned.
- Phosphate + Adenosine ⇌ Adenine + Ribose 1-phosphate in the cytosol. Adenosine:phosphate alpha-D-ribosyltransferase (EC 2.4.2.1), encoded by NZ_CP028918_1_2702678_2703361.
- Phosphate + Deoxyadenosine ⇌ Adenine + deoxyribose-1-phosphate in the cytosol. Deoxyadenosine:orthophosphate ribosyltransferase (EC 2.4.2.1), encoded by NZ_CP028918_1_2702678_2703361.
- Phosphate + Deoxyguanosine ⇌ Guanine + deoxyribose-1-phosphate in the cytosol. Deoxyguanosine:orthophosphate ribosyltransferase (EC 2.4.2.2, 2.4.2.4), encoded by NZ_CP028918_1_2702678_2703361 or NZ_CP028918_1_2768759_2767578.
- Phosphate + Guanosine ⇌ Ribose 1-phosphate + Guanine in the cytosol. guanosine:phosphate alpha-D-ribosyltransferase (EC 2.4.2.1), encoded by NZ_CP028918_1_2702678_2703361.
- Phosphate + Inosine ⇌ Ribose 1-phosphate + HYXN in the cytosol. inosine:phosphate alpha-D-ribosyltransferase (EC 2.4.2.1), encoded by NZ_CP028918_1_2702678_2703361.
- H2O + NAD + HYXN ⇌ H+ + NADH + XAN in the cytosol. hypoxanthine:NAD+ oxidoreductase (EC 1.17.1.4, 1.1.1.204), encoded by NZ_CP028918_1_1836459_1834108.
- H2O + NAD + XAN ⇌ H+ + NADH + Urate in the cytosol. xanthine:NAD+ oxidoreductase (EC 1.17.1.4, 1.1.1.204), encoded by NZ_CP028918_1_1836459_1834108.
- Phosphate + Deoxyinosine ⇌ HYXN + deoxyribose-1-phosphate in the cytosol. Deoxyinosine:orthophosphate ribosyltransferase (EC 2.4.2.2, 2.4.2.4), encoded by NZ_CP028918_1_2702678_2703361 or NZ_CP028918_1_2768759_2767578.
- Phosphate + Deoxyuridine ⇌ Uracil + deoxyribose-1-phosphate in the cytosol. deoxyuridine:orthophosphate 2-deoxy-D-ribosyltransferase (EC 2.4.2.2, 2.4.2.4), encoded by NZ_CP028918_1_2702678_2703361 or NZ_CP028918_1_2768759_2767578.
- Phosphate + Nebularine ⇌ Ribose 1-phosphate + Purine in the cytosol. purine-nucleoside:phosphate ribosyltransferase (EC 2.4.2.1), encoded by NZ_CP028918_1_2702678_2703361.
- H2O + CMP → Phosphate + Cytidine in the cytosol. Cytidine-5'-monophosphate phosphohydrolase (EC 3.1.3.5), no gene assigned.
- H2O + UMP → Phosphate + Uridine in the cytosol. Uridine 5'-monophosphate phosphohydrolase (EC 3.1.3.5), no gene assigned.
- H2O + IMP → Phosphate + Inosine in the cytosol. Inosine 5'-monophosphate phosphohydrolase (EC 3.1.3.5), no gene assigned.
- H2O + NAD + IMP ⇌ H+ + NADH + XMP in the cytosol. IMP:NAD+ oxidoreductase (EC 1.1.1.205, 1.2.1.14), encoded by NZ_CP028918_1_1739963_1738527.
- H2O + XMP → Phosphate + Xanthosine in the cytosol. Xanthosine 5'-phosphate phosphohydrolase (EC 3.1.3.5), no gene assigned.
- Phosphate + Xanthosine → Ribose 1-phosphate + XAN in the cytosol. Xanthosine:orthophosphate ribosyltransferase (EC 2.4.2.1), encoded by NZ_CP028918_1_2702678_2703361.
- H2O + GMP → Phosphate + Guanosine in the cytosol. Guanosine 5'-monophosphate phosphohydrolase (EC 3.1.3.5), no gene assigned.
- H2O + dTMP → Phosphate + Thymidine in the cytosol. Thymidylate 5'-phosphohydrolase (EC 3.1.3.5), no gene assigned.
- H2O + dCMP → Phosphate + Deoxycytidine in the cytosol. 2'-Deoxycytidine 5'-monophosphate phosphohydrolase (EC 3.1.3.5), no gene assigned.
- H2O + dGMP → Phosphate + Deoxyguanosine in the cytosol. 2'-Deoxyguanosine 5'-monophosphate phosphohydrolase (EC 3.1.3.5), no gene assigned.
- H2O + dAMP → Phosphate + Deoxyadenosine in the cytosol. 2'-Deoxyadenosine 5'-monophosphate phosphohydrolase (EC 3.1.3.5), no gene assigned.
- H2O + dUMP → Phosphate + Deoxyuridine in the cytosol. 2'-Deoxyuridine 5'-monophosphate phosphohydrolase (EC 3.1.3.5), no gene assigned.
- H2O + Nicotinamide ribonucleotide → Phosphate + N-Ribosylnicotinamide in the cytosol. Nicotinamide ribonucleotide phosphohydrolase (EC 3.1.3.5), no gene assigned.
- Phosphate + N-Ribosylnicotinamide → H+ + Ribose 1-phosphate + Nicotinamide in the cytosol. N-Ribosylnicotinamide:orthophosphate ribosyltransferase (EC 2.4.2.1), encoded by NZ_CP028918_1_2702678_2703361.
- H2O + Nicotinate ribonucleotide → Phosphate + Nicotinate D-ribonucleoside in the cytosol. Nicotinate D-ribonucleotide phosphohydrolase (EC 3.1.3.5), no gene assigned.
- Phosphate + Nicotinate D-ribonucleoside → H+ + Ribose 1-phosphate + Niacin in the cytosol. Nicotinate D-ribonucleoside:orthophosphate ribosyltransferase (EC 2.4.2.1), encoded by NZ_CP028918_1_2702678_2703361.
- H2O + 5'-Ribonucleotide → Phosphate + H+ + Ribonucleoside in the cytosol. 5'-ribonucleotide phosphohydrolase (EC 3.1.3.5), no gene assigned.
- H2O + dIMP → Phosphate + Deoxyinosine in the cytosol. 5'-nucleotidase (dIMP) (EC 3.1.3.5), no gene assigned.
- H2O + NAD + 6-Thioinosine 5'-monophosphate ⇌ H+ + NADH + 6-Thioxanthine 5'-monophosphate in the cytosol. 6-thioinosine 5'-monophosphate:NAD+ oxidoreductase (EC 1.1.1.205, 1.2.1.14), encoded by NZ_CP028918_1_1739963_1738527.